16bestgem Saccharina latissima FEMALE: genome-scale metabolic model of Saccharina latissima
A metabolic network built with AuReMe; subsystems are MetaCyc pathways.

The model has 2742 reactions, 3266 metabolites and 4942 genes. Metabolites by compartment: cytosol 3213, extracellular 53.

Subsystems (reactions, genes):
- Reactions with no subsystem: 1049, 3332
- palmitate biosynthesis II (type II fatty acid synthase): 31, 38
- PWY-8279: 28, 37
- tetradecanoate biosynthesis (mitochondria): 25, 25
- hydroxylated fatty acid biosynthesis (plants): 22, 29
- tRNA charging: 21, 101
- Ac/N-end rule pathway: 21, 22
- streptorubin B biosynthesis: 20, 24
- ultra-long-chain fatty acid biosynthesis: 20, 16
- mycolate biosynthesis: 18, 46
- protein N-glycosylation initial phase (eukaryotic): 16, 45
- very long chain fatty acid biosynthesis II: 16, 16
- heterolactic fermentation: 14, 73
- tRNA methylation (yeast): 14, 26
- Arg/N-end rule pathway (eukaryotic): 14, 20
- 2-methyl-branched fatty acid beta-oxidation: 14, 22
- gluconeogenesis I: 12, 69
- Calvin-Benson-Bassham cycle: 12, 48
- gluconeogenesis III: 12, 69
- octanoyl-[acyl-carrier protein] biosynthesis (mitochondria, yeast): 12, 23
- Bifidobacterium shunt: 11, 60
- formaldehyde assimilation III (dihydroxyacetone cycle): 11, 52
- plasmalogen biosynthesis I (aerobic): 11, 26
- glycolysis I (from glucose 6-phosphate): 11, 70
- glycolysis III (from glucose): 11, 68
- purine nucleobases degradation II (anaerobic): 11, 18
- phytosterol biosynthesis (plants): 10, 10
- folate transformations I: 10, 22
- Rubisco shunt: 10, 39
- glycolysis II (from fructose 6-phosphate): 10, 66
- C4 photosynthetic carbon assimilation cycle, PEPCK type: 10, 28
- mixed acid fermentation: 10, 42
- superpathway of pyrimidine deoxyribonucleotides de novo biosynthesis (E. coli): 10, 56
- methylaspartate cycle: 10, 44
- docosahexaenoate biosynthesis III (6-desaturase, mammals): 10, 30
- (4Z,7Z,10Z,13Z,16Z)-docosapentaenoate biosynthesis (6-desaturase): 10, 17
- C4 photosynthetic carbon assimilation cycle, NAD-ME type: 9, 29
- 24-epi-campesterol, fucosterol, and clionasterol biosynthesis (diatoms): 9, 10
- methylerythritol phosphate pathway II: 9, 14
- methylerythritol phosphate pathway I: 9, 14
- glycolysis IV (plant cytosol): 9, 56
- gluconeogenesis II (Methanobacterium thermoautotrophicum): 9, 53
- pyridoxal 5'-phosphate salvage II (plants): 9, 11
- folate transformations II: 9, 28
- L-arginine biosynthesis II (acetyl cycle): 9, 22
- flavin biosynthesis I (bacteria and plants): 9, 16
- flavin biosynthesis III (fungi): 9, 16
- palmitoleate biosynthesis I (from (5Z)-dodec-5-enoate): 9, 17
- inositol diphosphates biosynthesis: 8, 12
- TCA cycle III (animals): 8, 23
- N10-formyl-tetrahydrofolate biosynthesis: 8, 28
- L-arginine biosynthesis III (via N-acetyl-L-citrulline): 8, 22
- pyrimidine deoxyribonucleotides de novo biosynthesis I: 8, 56
- phytate degradation II: 8, 3
- isoprene biosynthesis II (engineered): 7, 22
- mevalonate pathway I: 7, 22
- anaerobic energy metabolism (invertebrates, mitochondrial): 7, 42
- formaldehyde assimilation II (assimilatory RuMP Cycle): 7, 32
- TCA cycle I (prokaryotic): 7, 22
- TCA cycle II (plants and fungi): 7, 23
- glycolysis V (Pyrococcus): 7, 43
- superpathway of glucose and xylose degradation: 7, 46
- formaldehyde assimilation I (serine pathway): 7, 29
- Entner-Doudoroff pathway I: 7, 40
- phenylpropanoid biosynthesis: 7, 6
- 3-hydroxypropanoate/4-hydroxybutanate cycle: 7, 50
- adenosine nucleotides degradation I: 7, 24
- L-citrulline biosynthesis: 7, 15
- L-lysine biosynthesis VI: 7, 18
- L-lysine biosynthesis I: 7, 21
- reductive TCA cycle I: 7, 20
- L-histidine biosynthesis: 7, 6
- pyrimidine deoxyribonucleotides biosynthesis from CTP: 7, 46
- pyrimidine deoxyribonucleotides de novo biosynthesis III: 7, 48
- flavin biosynthesis II (archaea): 7, 15
- photorespiration: 7, 27
- pheomelanin biosynthesis: 7, 2
- mevalonate pathway IV (archaea): 6, 20
- mevalonate pathway II (archaea): 6, 20
- cholesterol biosynthesis II (via 24,25-dihydrolanosterol): 6, 9
- cholesterol biosynthesis (plants, early side-chain reductase): 6, 10
- L-valine degradation I: 6, 27
- pentose phosphate pathway (non-oxidative branch) II: 6, 27
- ABH and Lewis epitopes biosynthesis from type 1 precursor disaccharide: 6, 3
- 2-carboxy-1,4-naphthoquinol biosynthesis: 6, 6
- L-leucine degradation I: 6, 25
- TCA cycle VIII (Chlamydia): 6, 24
- glycerol degradation to butanol: 6, 38
- 3-phosphoinositide degradation: 6, 39
- anaerobic energy metabolism (invertebrates, cytosol): 6, 24
- fatty acid beta-oxidation I: 6, 30
- L-Ndelta-acetylornithine biosynthesis: 6, 13
- L-lysine biosynthesis II: 6, 17
- L-lysine biosynthesis III: 6, 16
- UMP biosynthesis I: 6, 10
- heme degradation I: 6, 24
- L-glutamine biosynthesis III: 6, 11
- TCA cycle V (2-oxoglutarate synthase): 6, 18
- TCA cycle IV (2-oxoglutarate decarboxylase): 6, 18
- diacylglycerol and triacylglycerol biosynthesis: 6, 61
- ethylene biosynthesis III (microbes): 6, 21
- (S)-lactate fermentation to propanoate, acetate and hydrogen: 6, 28
- stachyose degradation: 6, 41
- tetrapyrrole biosynthesis I (from glutamate): 6, 19
- thiamine salvage IV (yeast): 6, 8
- pyridoxal 5'-phosphate salvage I: 6, 8
- C20 prostanoid biosynthesis: 6, 31
- 3,8-divinyl-chlorophyllide a biosynthesis I (aerobic, light-dependent): 6, 19
- serotonin degradation: 6, 39
- molybdopterin biosynthesis: 6, 8
- 8-oxo-(d)GTP detoxification II: 6, 7
- cholesterol biosynthesis (diatoms): 6, 10
- ubiquinol-10 biosynthesis (eukaryotic): 6, 20
- 3-phosphoinositide biosynthesis: 5, 45
- L-isoleucine degradation I: 5, 17
- mevalonate pathway III (archaea): 5, 19
- phosphatidate biosynthesis (yeast): 5, 40
- 1,3-propanediol biosynthesis (engineered): 5, 35
- pentose phosphate pathway (non-oxidative branch): 5, 14
- choline biosynthesis I: 5, 9
- phosphatidylcholine biosynthesis II: 5, 9
- cis-vaccenate biosynthesis: 5, 17
- glutathione-mediated detoxification I: 5, 46
- complex N-linked glycan biosynthesis (vertebrates): 5, 12
- heparan sulfate biosynthesis: 5, 11
- chorismate biosynthesis from 3-dehydroquinate: 5, 7
- 1D-myo-inositol hexakisphosphate biosynthesis II (mammalian): 5, 16
- 1D-myo-inositol hexakisphosphate biosynthesis I (from Ins(1,4,5)P3): 5, 5
- 1D-myo-inositol hexakisphosphate biosynthesis V (from Ins(1,3,4)P3): 5, 6
- ethylene biosynthesis V (engineered): 5, 20
- 1-butanol autotrophic biosynthesis (engineered): 5, 34
- Entner-Doudoroff pathway III (semi-phosphorylative): 5, 28
- sphingolipid biosynthesis (plants): 5, 14
- sphingolipid biosynthesis (yeast): 5, 10
- fatty acid elongation -- saturated: 5, 20
- vitamin E biosynthesis (tocopherols): 5, 13
- 5-oxo-L-proline metabolism: 5, 10
- reductive glycine pathway of autotrophic CO2 fixation: 5, 14
- L-isoleucine biosynthesis I (from threonine): 5, 10
- L-ornithine biosynthesis I: 5, 13
- fatty acid beta-oxidation VI (peroxisome): 5, 28
- fatty acid beta-oxidation II (peroxisome): 5, 28
- inosine-5'-phosphate biosynthesis II: 5, 6
- 5-aminoimidazole ribonucleotide biosynthesis I: 5, 12
- mitochondrial NADPH production (yeast): 5, 49
- L-tryptophan biosynthesis: 5, 7
- urea cycle: 5, 15
- indole-3-acetate biosynthesis II: 5, 15
- UMP biosynthesis III: 5, 9
- UMP biosynthesis II: 5, 9
- 3-hydroxypropanoate cycle: 5, 36
- type I lipoteichoic acid biosynthesis (S. aureus): 5, 30
- pyrimidine deoxyribonucleotides de novo biosynthesis IV: 5, 33
- partial TCA cycle (obligate autotrophs): 5, 13
- UTP and CTP dephosphorylation I: 5, 26
- sucrose biosynthesis I (from photosynthesis): 5, 39
- folate polyglutamylation: 5, 12
- sucrose degradation II (sucrose synthase): 5, 21
- incomplete reductive TCA cycle: 5, 18
- ppGpp biosynthesis: 5, 27
- UDP-N-acetyl-D-glucosamine biosynthesis II: 5, 26
- starch biosynthesis: 5, 10
- glutathione-mediated detoxification II: 5, 53
- hydrogen sulfide biosynthesis II (mammalian): 5, 9
- C4 photosynthetic carbon assimilation cycle, NADP-ME type: 5, 16
- NAD de novo biosynthesis IV (anaerobic): 5, 7
- NAD de novo biosynthesis I (from aspartate): 5, 7
- 4-amino-2-methyl-5-diphosphomethylpyrimidine biosynthesis II: 5, 11
- 3,8-divinyl-chlorophyllide a biosynthesis III (aerobic, light independent): 5, 17
- spermine and spermidine degradation II: 5, 1
- cholesterol biosynthesis (algae, late side-chain reductase): 5, 8
- docosahexaenoate biosynthesis I (lower eukaryotes): 5, 20
- ceramide and sphingolipid recycling and degradation (yeast): 5, 16
- protein ubiquitination: 5, 378
- stearate biosynthesis IV: 5, 22
- stearate biosynthesis II (bacteria and plants): 5, 22
- anandamide biosynthesis I: 5, 20
- palmitoyl ethanolamide biosynthesis: 5, 40
- D-myo-inositol (1,4,5)-trisphosphate biosynthesis: 4, 34
- L-tryptophan degradation X (mammalian, via tryptamine): 4, 44
- chitin degradation to ethanol: 4, 10
- aerobic respiration II (cytochrome c) (yeast): 4, 48
- aerobic respiration I (cytochrome c): 4, 56
- ascorbate recycling (cytosolic): 4, 7
- PWY1ZNC-1: 4, 8
- L-lysine degradation V: 4, 5
- phosphopantothenate biosynthesis I: 4, 10
- ubiquinol-8 biosynthesis (prokaryotic): 4, 5
- (S)-reticuline biosynthesis I: 4, 11
- ubiquinol-9 biosynthesis (eukaryotic): 4, 17
- biosynthesis of Lewis epitopes (H. pylori): 4, 4
- gala-series glycosphingolipids biosynthesis: 4, 17
- 1D-myo-inositol hexakisphosphate biosynthesis IV (Dictyostelium): 4, 8
- L-selenocysteine biosynthesis II (archaea and eukaryotes): 4, 11
- photosynthetic 3-hydroxybutanoate biosynthesis (engineered): 4, 26
- ketogenesis: 4, 20
- PWY66-429: 4, 20
- tRNA processing: 4, 15
- phospholipases: 4, 19
- phosphatidate metabolism, as a signaling molecule: 4, 18
- sucrose degradation V (sucrose alpha-glucosidase): 4, 21
- sucrose degradation III (sucrose invertase): 4, 14
- flavonoid di-C-glucosylation: 4, 6
- NADH repair: 4, 6
- S-methyl-5-thio-alpha-D-ribose 1-phosphate degradation I: 4, 13
- formaldehyde oxidation I: 4, 12
- L-valine biosynthesis: 4, 10
- L-isoleucine biosynthesis III: 4, 10
- L-isoleucine biosynthesis II: 4, 10
- L-glutamate degradation V (via hydroxyglutarate): 4, 21
- adenosine nucleotides degradation II: 4, 24
- inosine-5'-phosphate biosynthesis I: 4, 6
- 5-aminoimidazole ribonucleotide biosynthesis II: 4, 12
- superpathway of 5-aminoimidazole ribonucleotide biosynthesis: 4, 12
- D-galactose degradation I (Leloir pathway): 4, 39
- L-arginine degradation VI (arginase 2 pathway): 4, 15
- L-arginine biosynthesis I (via L-ornithine): 4, 11
- L-arginine biosynthesis IV (archaebacteria): 4, 11
- grixazone biosynthesis: 4, 8
- biotin-carboxyl carrier protein assembly: 4, 25
- L-phenylalanine biosynthesis II: 4, 5
- reactive oxygen species degradation: 4, 26
- L-tyrosine biosynthesis II: 4, 3
- TCA cycle VI (Helicobacter): 4, 11
- glyoxylate cycle: 4, 10
- TCA cycle VII (acetate-producers): 4, 11
- L-methionine biosynthesis II (plants): 4, 8
- L-methionine biosynthesis I: 4, 13
- homocysteine and cysteine interconversion: 4, 12
- pyrimidine deoxyribonucleotide phosphorylation: 4, 32
- coenzyme A biosynthesis II (eukaryotic): 4, 11
- coenzyme A biosynthesis I (prokaryotic): 4, 11
- dTDP-L-rhamnose biosynthesis: 4, 10
- pyrimidine deoxyribonucleotides de novo biosynthesis II: 4, 51
- formaldehyde oxidation VII (THF pathway): 4, 7
- reductive TCA cycle II: 4, 16
- pyruvate fermentation to propanoate I: 4, 24
- superpathway of glyoxylate cycle and fatty acid degradation: 4, 16
- L-ascorbate biosynthesis I (L-galactose pathway): 4, 12
- guanosine ribonucleotides de novo biosynthesis: 4, 25
- NAD/NADP-NADH/NADPH cytosolic interconversion (yeast): 4, 15
- sucrose biosynthesis II: 4, 21
- UDP-N-acetyl-D-galactosamine biosynthesis II: 4, 21
- L-ornithine biosynthesis II: 4, 7
- L-proline biosynthesis I: 4, 7
- 6-hydroxymethyl-dihydropterin diphosphate biosynthesis I: 4, 3
- toxoflavin biosynthesis: 4, 10
- guanosine nucleotides degradation II: 4, 22
- 3,8-divinyl-chlorophyllide a biosynthesis II (anaerobic): 4, 14
- L-tryptophan degradation XI (mammalian, via kynurenine): 4, 11
- NAD(P)/NADPH interconversion: 4, 47
- NAD biosynthesis from 2-amino-3-carboxymuconate semialdehyde: 4, 6
- pyridine nucleotide cycling (plants): 4, 14
- NAD salvage pathway I (PNC VI cycle): 4, 5
- thiamine formation from pyrithiamine and oxythiamine (yeast): 4, 4
- PWY-8187: 4, 9
- L-phenylalanine degradation IV (mammalian, via side chain): 4, 26
- glycogen biosynthesis III (from alpha-maltose 1-phosphate): 4, 20
- heme b biosynthesis I (aerobic): 4, 15
- methylsalicylate degradation: 4, 4
- noradrenaline and adrenaline degradation: 4, 1
- dicranin biosynthesis: 4, 4
- very long chain fatty acid biosynthesis I: 4, 17
- starch degradation II: 4, 7
- seleno-amino acid biosynthesis (plants): 4, 19
- icosapentaenoate biosynthesis V (8-desaturase, lower eukaryotes): 4, 15
- juniperonate biosynthesis: 4, 15
- icosapentaenoate biosynthesis III (8-desaturase, mammals): 4, 15
- lipoate biosynthesis and incorporation (yeast): 4, 14
- NADPH repair (eukaryotes): 4, 6
- (9Z)-tricosene biosynthesis: 4, 14
- zymosterol biosynthesis: 4, 5
- phospholipid remodeling (phosphatidylethanolamine, yeast): 4, 41
- vitamin E biosynthesis (tocotrienols): 4, 4
- monoacylglycerol metabolism (yeast): 4, 28
- sterol:steryl ester interconversion (yeast): 4, 3
- arachidonate biosynthesis IV (8-detaturase, lower eukaryotes): 4, 16
- sciadonate biosynthesis: 4, 16
- arachidonate biosynthesis V (8-detaturase, mammals): 4, 16
- gondoate biosynthesis (anaerobic): 4, 20
- plasmalogen degradation: 4, 2
- pentachlorophenol degradation: 4, 31
- anandamide biosynthesis II: 4, 13
- 2-arachidonoylglycerol biosynthesis: 4, 12
- phytate degradation I: 4, 10
- stearate biosynthesis I (animals and fungi): 4, 20
- phytol degradation: 4, 45
- propanoate fermentation to 2-methylbutanoate: 3, 9
- glutathione-peroxide redox reactions: 3, 16
- L-carnitine biosynthesis: 3, 9
- procollagen hydroxylation and glycosylation: 3, 19
- cholesterol biosynthesis I: 3, 6
- photosynthesis light reactions: 3, 14
- NADPH to cytochrome c oxidase via plastocyanin: 3, 15
- 2-oxoisovalerate decarboxylation to isobutanoyl-CoA: 3, 10
- pentose phosphate pathway (partial): 3, 8
- L-lysine degradation II (L-pipecolate pathway): 3, 4
- L-lysine biosynthesis IV: 3, 5
- ubiquinol-8 biosynthesis (eukaryotic): 3, 5
- phosphatidylcholine biosynthesis III: 3, 4
- phosphatidylcholine biosynthesis IV: 3, 4
- phosphatidylcholine biosynthesis V: 3, 3
- glycine betaine degradation I: 3, 5
- L-methionine salvage from L-homocysteine: 3, 11
- glycine betaine degradation II (mammalian): 3, 6
- ubiquinol-9 biosynthesis (prokaryotic): 3, 16
- fatty acid biosynthesis initiation I: 3, 17
- phosphatidylcholine acyl editing: 3, 36
- complex N-linked glycan biosynthesis (plants): 3, 3
- i antigen and I antigen biosynthesis: 3, 1
- terminal O-glycans residues modification (via type 2 precursor disaccharide): 3, 1
- trans-lycopene biosynthesis II (oxygenic phototrophs and green sulfur bacteria): 3, 7
- L-phenylalanine degradation III: 3, 19
- D-myo-inositol (1,3,4)-trisphosphate biosynthesis: 3, 15
- D-myo-inositol (3,4,5,6)-tetrakisphosphate biosynthesis: 3, 4
- D-myo-inositol (1,4,5,6)-tetrakisphosphate biosynthesis: 3, 4
- 1D-myo-inositol hexakisphosphate biosynthesis III (Spirodela polyrrhiza): 3, 5
- phosphatidylethanolamine biosynthesis II: 3, 7
- type IV lipoteichoic acid biosynthesis (S. pneumoniae): 3, 7
- phosphatidylcholine biosynthesis I: 3, 9
- choline biosynthesis III: 3, 6
- superpathway of phospholipid biosynthesis II (plants): 3, 6
- 2-oxoglutarate decarboxylation to succinyl-CoA: 3, 8
- Entner-Doudoroff pathway II (non-phosphorylative): 3, 15
- ceramide de novo biosynthesis: 3, 10
- D-myo-inositol (1,4,5)-trisphosphate degradation: 3, 19
- chitin degradation I (archaea): 3, 10
- beta-(1,4)-mannan degradation: 3, 10
- L-asparagine degradation III (mammalian): 3, 8
- urate conversion to allantoin I: 3, 5
- flavonoid biosynthesis: 3, 6
- naringenin biosynthesis (engineered): 3, 6
- plastoquinol-9 biosynthesis I: 3, 12
- drosopterin and aurodrosopterin biosynthesis: 3, 5
- gamma-glutamyl cycle: 3, 8
- pentose phosphate pathway (oxidative branch) I: 3, 14
- ethanol degradation II: 3, 31
- ethanol degradation IV: 3, 22
- pyruvate fermentation to isobutanol (engineered): 3, 6
- L-isoleucine biosynthesis IV: 3, 8
- oleate beta-oxidation: 3, 15
- fatty acid beta-oxidation (peroxisome, yeast): 3, 14
- S-adenosyl-L-methionine cycle II: 3, 6
- S-adenosyl-L-methionine salvage I: 3, 5
- L-cysteine biosynthesis VI (reverse transsulfuration): 3, 9
- glyphosate degradation III: 3, 14
- (aminomethyl)phosphonate degradation: 3, 14
- adenosine ribonucleotides de novo biosynthesis: 3, 31
- adenosine deoxyribonucleotides de novo biosynthesis II: 3, 22
- putrescine biosynthesis II: 3, 3
- L-arginine degradation IV (arginine decarboxylase/agmatine deiminase pathway): 3, 3
- inosine-5'-phosphate biosynthesis III: 3, 6
- L-alanine degradation II (to D-lactate): 3, 14
- superpathway of fermentation (Chlamydomonas reinhardtii): 3, 19
- L-arginine degradation I (arginase pathway): 3, 12
- nitric oxide biosynthesis II (mammals): 3, 4
- dipicolinate biosynthesis: 3, 11
- ectoine biosynthesis: 3, 8
- L-homoserine biosynthesis: 3, 8
- glyoxylate assimilation: 3, 26
- cardiolipin biosynthesis I: 3, 6
- CDP-diacylglycerol biosynthesis I: 3, 37
- chitin biosynthesis: 3, 16
- chondroitin sulfate biosynthesis: 3, 11
- L-phenylalanine biosynthesis I: 3, 7
- L-tyrosine biosynthesis I: 3, 6
- L-tyrosine biosynthesis III: 3, 3
- UTP and CTP de novo biosynthesis: 3, 35
- UTP and CTP dephosphorylation II: 3, 8
- taurine biosynthesis II: 3, 4
- taurine biosynthesis I: 3, 2
- pyrimidine ribonucleosides salvage I: 3, 13
- nucleoside and nucleotide degradation (archaea): 3, 15
- Fe(II) oxidation: 3, 51
- PWY-5386-1: 3, 13
- guanosine deoxyribonucleotides de novo biosynthesis II: 3, 22
- dTMP de novo biosynthesis (mitochondrial): 3, 13
- pyridoxal 5'-phosphate biosynthesis I: 3, 9
- thiazole component of thiamine diphosphate biosynthesis I: 3, 7
- methyl ketone biosynthesis (engineered): 3, 20
- stellatic acid biosynthesis: 3, 28
- formate assimilation into 5,10-methylenetetrahydrofolate: 3, 6
- reductive acetyl coenzyme A pathway I (homoacetogenic bacteria): 3, 6
- purine nucleobases degradation I (anaerobic): 3, 9
- bisabolene biosynthesis (engineered): 3, 30
- all-trans-farnesol biosynthesis: 3, 30
- mannitol cycle: 3, 6
- sucrose degradation IV (sucrose phosphorylase): 3, 12
- D-sorbitol degradation I: 3, 5
- D-galactose detoxification: 3, 39
- glycine cleavage: 3, 13
- glycine biosynthesis II: 3, 13
- glycogen degradation I: 3, 14
- glucose and glucose-1-phosphate degradation: 3, 17
- glycogen biosynthesis I (from ADP-D-Glucose): 3, 7
- glycogen biosynthesis II (from UDP-D-Glucose): 3, 6
- 6-hydroxymethyl-dihydropterin diphosphate biosynthesis IV (Plasmodium): 3, 3
- 6-hydroxymethyl-dihydropterin diphosphate biosynthesis III (Chlamydia): 3, 9
- guanosine nucleotides degradation III: 3, 19
- heme b biosynthesis II (oxygen-independent): 3, 12
- inosine 5'-phosphate degradation: 3, 20
- UDP-N-acetyl-D-glucosamine biosynthesis I: 3, 15
- UDP-N-acetyl-D-galactosamine biosynthesis III: 3, 12
- leukotriene biosynthesis: 3, 5
- GDP-mannose biosynthesis: 3, 11
- L-dopa and L-dopachrome biosynthesis: 3, 2
- NAD salvage pathway V (PNC V cycle): 3, 5
- NAD salvage pathway II (PNC IV cycle): 3, 4
- aerobic respiration III (alternative oxidase pathway): 3, 39
- tetrapyrrole biosynthesis II (from glycine): 3, 6
- L-proline biosynthesis III: 3, 7
- coenzyme A biosynthesis III (archaea): 3, 10
- L-serine biosynthesis I: 3, 4
- cardiolipin biosynthesis III: 3, 5
- cardiolipin biosynthesis II: 3, 5
- phenylethanol biosynthesis: 3, 25
- succinate to cytochrome c oxidase via plastocyanin: 3, 18
- heme b biosynthesis V (aerobic): 3, 13
- methylhalides biosynthesis (plants): 3, 1
- diphthamide biosynthesis II (eukaryotes): 3, 15
- 8-oxo-(d)GTP detoxification I: 3, 5
- caffeine degradation III (bacteria, via demethylation): 3, 4
- dermatan sulfate biosynthesis: 3, 1
- assimilatory sulfate reduction III: 3, 10
- xyloglucan degradation II (exoglucanase): 3, 6
- L-ascorbate degradation III: 3, 3
- NADH repair (prokaryotes): 3, 5
- NADPH repair (prokaryotes): 3, 5
- docosahexaenoate biosynthesis IV (4-desaturase, mammals): 3, 8
- ergosterol biosynthesis II: 3, 5
- L-proline degradation I: 3, 3
- ubiquinol-6 biosynthesis from 4-aminobenzoate (yeast): 3, 5
- phospholipid remodeling (phosphatidylcholine, yeast): 3, 35
- triacylglycerol degradation: 3, 30
- (4Z,7Z,10Z,13Z,16Z)-docosa-4,7,10,13,16-pentaenoate biosynthesis II (4-desaturase): 3, 7
- sulfide oxidation IV (metazoa): 3, 6
- phospholipid desaturation: 3, 1
- heme b biosynthesis IV (Gram-positive bacteria): 3, 11
- protein S-nitrosylation and denitrosylation: 3, 2
- arsenic detoxification (yeast): 3, 3
- arsenate detoxification I: 3, 7
- succinate to chytochrome c oxidase via cytochrome c6: 3, 14
- 5'-deoxyadenosine degradation II: 3, 4
- lipid IVA biosynthesis (P. gingivalis): 3, 2
- formaldehyde oxidation II (glutathione-dependent): 3, 4
- guanosine nucleotides degradation I: 3, 19
- 9-lipoxygenase and 9-allene oxide synthase pathway: 3, 4
- ubiquinol-6 biosynthesis from 4-hydroxybenzoate (eukaryotic): 3, 5
- ubiquinol-7 biosynthesis (eukaryotic): 3, 5
- ubiquinol-7 biosynthesis (prokaryotic): 3, 5
- ubiquinol-10 biosynthesis (prokaryotic): 3, 16
- sphingosine and sphingosine-1-phosphate metabolism: 3, 15
- pyruvate decarboxylation to acetyl CoA: 3, 20
- H. pylori 26695 O-antigen biosynthesis: 3, 1
- L-tyrosine degradation III: 3, 16
- dopamine degradation: 3, 9
- 2'-deoxymugineic acid phytosiderophore biosynthesis: 2, 2
- glycerol-3-phosphate shuttle: 2, 12
- Spodoptera littoralis pheromone biosynthesis: 2, 3
- even iso-branched-chain fatty acid biosynthesis: 2, 8
- phycoerythrobilin biosynthesis I: 2, 3
- phycourobilin biosynthesis: 2, 3
- assimilatory sulfate reduction I: 2, 5
- ascorbate glutathione cycle: 2, 5
- L-lysine biosynthesis V: 2, 4
- L-lysine degradation XI (mammalian): 2, 4
- phosphopantothenate biosynthesis III (archaebacteria): 2, 7
- L-leucine biosynthesis: 2, 6
- 2-amino-3-carboxymuconate semialdehyde degradation to glutaryl-CoA: 2, 3
- 2-methylcitrate cycle I: 2, 4
- 2-methylcitrate cycle II: 2, 4
- alkylnitronates degradation: 2, 8
- cobalamin salvage (eukaryotic): 2, 2
- wax esters biosynthesis II: 2, 20
- protein O-mannosylation III (mammals, core M3): 2, 6
- protein O-mannosylation I (yeast): 2, 6
- protein O-mannosylation II (mammals, core M1 and core M2): 2, 6
- mucin core 1 and core 2 O-glycosylation: 2, 6
- stachyose biosynthesis: 2, 2
- lychnose and isolychnose biosynthesis: 2, 2
- stellariose and mediose biosynthesis: 2, 2
- glycosaminoglycan-protein linkage region biosynthesis: 2, 15
- galactolipid biosynthesis I: 2, 10
- plastoquinol-9 biosynthesis II: 2, 5
- tRNA splicing I: 2, 15
- cell-surface glycoconjugate-linked phosphocholine biosynthesis: 2, 6
- GDP-L-fucose biosynthesis II (from L-fucose): 2, 2
- poly(ribitol phosphate) wall teichoic acid biosynthesis II (S. aureus): 2, 2
- poly(ribitol phosphate) wall teichoic acid biosynthesis I (B. subtilis): 2, 2
- L-selenocysteine biosynthesis I (bacteria): 2, 9
- anteiso-branched-chain fatty acid biosynthesis: 2, 8
- odd iso-branched-chain fatty acid biosynthesis: 2, 8
- 3-dehydroquinate biosynthesis I: 2, 8
- ethylmalonyl-CoA pathway: 2, 8
- acetyl-CoA fermentation to butanoate: 2, 8
- ketolysis: 2, 13
- superpathway of fatty acid biosynthesis initiation (E. coli): 2, 14
- fructose 2,6-bisphosphate biosynthesis: 2, 7
- D-myo-inositol-5-phosphate metabolism: 2, 19
- protein N-glycosylation processing phase (plants and animals): 2, 5
- (1,4)-beta-D-xylan degradation: 2, 89
- cellulose degradation II (fungi): 2, 13
- urate conversion to allantoin III: 2, 3
- urate conversion to allantoin II: 2, 3
- rosmarinic acid biosynthesis I: 2, 6
- coumarins biosynthesis (engineered): 2, 1
- xanthohumol biosynthesis: 2, 3
- L-tyrosine degradation I: 2, 14
- erythro-tetrahydrobiopterin biosynthesis I: 2, 2
- threo-tetrahydrobiopterin biosynthesis: 2, 2
- ethylene biosynthesis I (plants): 2, 2
- S-methyl-5'-thioadenosine degradation I: 2, 3
- hopanoid biosynthesis (bacteria): 2, 1
- diploterol and cycloartenol biosynthesis: 2, 1
- superpathway of glycolysis and the Entner-Doudoroff pathway: 2, 6
- ethanol degradation III: 2, 19
- 2-deoxy-D-ribose degradation II: 2, 8
- pyruvate fermentation to (S)-acetoin: 2, 3
- pyruvate fermentation to (R)-acetoin I: 2, 3
- pyruvate fermentation to butanoate: 2, 14
- 2-methylpropene degradation: 2, 14
- (R)- and (S)-3-hydroxybutanoate biosynthesis (engineered): 2, 14
- L-lysine fermentation to acetate and butanoate: 2, 9
- pyruvate fermentation to butanol I: 2, 14
- crotonate fermentation (to acetate and cyclohexane carboxylate): 2, 14
- methyl tert-butyl ether degradation: 2, 14
- pyruvate fermentation to butanol II (engineered): 2, 14
- glutaryl-CoA degradation: 2, 14
- pyruvate fermentation to hexanol (engineered): 2, 14
- L-cysteine biosynthesis I: 2, 10
- mycobactin biosynthesis: 2, 2
- 4-aminobenzoate biosynthesis: 2, 3
- purine ribonucleosides degradation: 2, 9
- adenine and adenosine salvage III: 2, 9
- L-methionine degradation I (to L-homocysteine): 2, 3
- adenine salvage: 2, 3
- sulfate activation for sulfonation: 2, 5
- adenosine deoxyribonucleotides de novo biosynthesis: 2, 22
- L-arginine degradation III (arginine decarboxylase/agmatinase pathway): 2, 3
- putrescine biosynthesis I: 2, 3
- PWY-8188: 2, 11
- acetylene degradation: 2, 14
- ethanolamine utilization: 2, 14
- trehalose degradation VI (periplasmic): 2, 7
- flavonoid biosynthesis (in equisetum): 2, 5
- spermidine biosynthesis III: 2, 6
- L-arginine degradation VII (arginase 3 pathway): 2, 9
- putrescine biosynthesis III: 2, 16
- L-tryptophan degradation VI (via tryptamine): 2, 10
- psilocybin biosynthesis: 2, 5
- L-aspartate degradation II: 2, 9
- platensimycin biosynthesis: 2, 7
- spermidine biosynthesis II: 2, 7
- 3-dehydroquinate biosynthesis II (archaea): 2, 7
- L-methionine biosynthesis IV: 2, 7
- norspermidine biosynthesis: 2, 7
- cremeomycin biosynthesis: 2, 7
- choline degradation I: 2, 6
- glycine betaine biosynthesis I (Gram-negative bacteria): 2, 6
- uracil degradation I (reductive): 2, 2
- L-isoleucine biosynthesis V: 2, 7
- superoxide radicals degradation: 2, 13
- CMP phosphorylation: 2, 29
- creatinine degradation I: 2, 2
- L-cysteine biosynthesis III (from L-homocysteine): 2, 6
- pyrimidine deoxyribonucleosides salvage: 2, 10
- pyrimidine deoxyribonucleosides degradation: 2, 3
- pyrimidine ribonucleosides degradation: 2, 3
- ribitol degradation: 2, 2
- xylitol degradation: 2, 8
- purine deoxyribonucleosides salvage: 2, 17
- biotin biosynthesis from 8-amino-7-oxononanoate I: 2, 5
- guanosine deoxyribonucleotides de novo biosynthesis I: 2, 22
- tetrahydrofolate biosynthesis: 2, 7
- leucopelargonidin and leucocyanidin biosynthesis: 2, 1
- dolichol and dolichyl phosphate biosynthesis: 2, 2
- catecholamine biosynthesis: 2, 9
- dTDP-L-daunosamine biosynthesis: 2, 5
- dTDP-4-O-demethyl-beta-L-noviose biosynthesis: 2, 5
- thiazole component of thiamine diphosphate biosynthesis II: 2, 4
- enterobactin biosynthesis: 2, 1
- polyphosphate metabolism: 2, 3
- flavin biosynthesis IV (mammalian): 2, 4
- methyl phomopsenoate biosynthesis: 2, 8
- nitrate reduction II (assimilatory): 2, 4
- iron reduction and absorption: 2, 13
- trans, trans-farnesyl diphosphate biosynthesis: 2, 28
- L-ascorbate biosynthesis VII (plants, D-galacturonate pathway): 2, 5
- pectin degradation II: 2, 1
- tetrahydrofolate salvage from 5,10-methenyltetrahydrofolate: 2, 6
- GDP-D-rhamnose biosynthesis: 2, 3
- GDP-6-deoxy-D-talose biosynthesis: 2, 3
- UDP-alpha-D-glucose biosynthesis I: 2, 12
- trehalose degradation II (cytosolic): 2, 12
- GDP-glucose biosynthesis: 2, 11
- glycogen degradation II: 2, 11
- trehalose degradation V: 2, 11
- sorbitol biosynthesis II: 2, 7
- GABA shunt: 2, 4
- L-glutamate degradation XI (reductive Stickland reaction): 2, 7
- L-histidine degradation III: 2, 6
- PWY-8346: 2, 5
- ammonia assimilation cycle II: 2, 8
- ammonia assimilation cycle I: 2, 7
- glutathione biosynthesis: 2, 3
- glycerol degradation I: 2, 7
- D-xylose degradation IV: 2, 3
- L-arabinose degradation IV: 2, 3
- glycolate and glyoxylate degradation II: 2, 2
- glycerophosphodiester degradation: 2, 13
- glycine betaine degradation III: 2, 3
- methylglyoxal degradation I: 2, 10
- mono-trans, poly-cis decaprenyl phosphate biosynthesis: 2, 30
- guanine and guanosine salvage II: 2, 4
- 6-hydroxymethyl-dihydropterin diphosphate biosynthesis II (Methanocaldococcus): 2, 1
- tetrahydromethanopterin biosynthesis: 2, 1
- L-methionine biosynthesis III: 2, 4
- L-threonine biosynthesis: 2, 3
- ferrichrome A biosynthesis: 2, 6
- 3-hydroxy-4-methyl-anthranilate biosynthesis I: 2, 11
- L-tryptophan degradation to 2-amino-3-carboxymuconate semialdehyde: 2, 11
- 3-hydroxy-4-methyl-anthranilate biosynthesis II: 2, 11
- traumatin and (Z)-3-hexen-1-yl acetate biosynthesis: 2, 3
- crotonyl-CoA/ethylmalonyl-CoA/hydroxybutyryl-CoA cycle (engineered): 2, 11
- beta-1,4-D-mannosyl-N-acetyl-D-glucosamine degradation: 2, 8
- 1,5-anhydrofructose degradation: 2, 9
- propanoyl CoA degradation I: 2, 22
- mRNA capping I: 2, 5
- phosphatidylinositol biosynthesis I (bacteria): 2, 21
- myo-inositol biosynthesis: 2, 10
- myo-, chiro- and scyllo-inositol degradation: 2, 5
- streptomycin biosynthesis: 2, 10
- myo-inositol degradation I: 2, 8
- NAD phosphorylation and dephosphorylation: 2, 12
- NAD phosphorylation and transhydrogenation: 2, 12
- peptidoglycan recycling I: 2, 8
- CMP-N-acetylneuraminate biosynthesis I (eukaryotes): 2, 1
- nitrate reduction V (assimilatory): 2, 10
- hydroxymethylpyrimidine salvage: 2, 3
- L-citrulline degradation: 2, 2
- superpathway of ornithine degradation: 2, 8
- Methanobacterium thermoautotrophicum biosynthetic metabolism: 2, 4
- CO2 fixation into oxaloacetate (anaplerotic): 2, 9
- L-cysteine biosynthesis IX (Trichomonas vaginalis): 2, 4
- phosphatidylglycerol biosynthesis II (non-plastidic): 2, 4
- phosphatidylglycerol biosynthesis I (plastidic): 2, 4
- pyruvate fermentation to acetate II: 2, 7
- phosphatidylethanolamine biosynthesis I: 2, 7
- L-cysteine biosynthesis VII (from S-sulfo-L-cysteine): 2, 4
- beta-alanine biosynthesis II: 2, 3
- pseudouridine degradation: 2, 1
- 4-amino-2-methyl-5-diphosphomethylpyrimidine biosynthesis: 2, 4
- pyruvate fermentation to acetate V: 2, 7
- nicotine biosynthesis: 2, 3
- superpathway of nicotine biosynthesis: 2, 3
- (R)-cysteate degradation: 2, 3
- glycerol-3-phosphate to fumarate electron transfer: 2, 11
- canavanine biosynthesis: 2, 2
- palmitoleate biosynthesis IV (fungi and animals): 2, 11
- vitamin K-epoxide cycle: 2, 3
- phosalacine biosynthesis: 2, 2
- phosphinothricin tripeptide biosynthesis: 2, 2
- retinol biosynthesis: 2, 9
- the visual cycle I (vertebrates): 2, 14
- suberin monomers biosynthesis: 2, 2
- free phenylpropanoid acid biosynthesis: 2, 1
- capsiconiate biosynthesis: 2, 4
- 4-hydroxycoumarin and dicoumarol biosynthesis: 2, 2
- thymine degradation: 2, 2
- diphthamide biosynthesis I (archaea): 2, 9
- cholesterol biosynthesis III (via desmosterol): 2, 4
- spermine and spermidine degradation I: 2, 6
- L-ascorbate degradation II (bacterial, aerobic): 2, 3
- thiamine diphosphate biosynthesis III (Staphylococcus): 2, 5